Virion - Hepatitis viruses - Rhizoctonia solani
KEGG pathway rsx03272
Organism: Rhizoctonia solani (Eukaryotes > Fungi > Basidiomycetes > Agaricomycetes)
Derived from the reference map by orthology, which does not show that the pathway is active here.
Only part of this genome's gene assignments is listed here.
Class: Genetic Information Processing > Information processing in viruses

Genes:
  RhiXN_01460: vacuolar-sorting protein SNF7 [K12194]
  RhiXN_01856: AAA family ATPase [K12196]
  RhiXN_04240: vacuolar protein-sorting-associated protein 46 [K12197]
  RhiXN_02948: vacuolar protein sorting-associated protein BRO1 [K12200]
  RhiXN_02297: vacuolar-sorting protein SNF7 [K15053]
